# Thiamine metabolism - Cytobacillus kochii
KEGG pathway bko00730
Organism: Cytobacillus kochii (Prokaryotes > Bacteria > Bacilli > Cytobacillus)
Derived from the reference map by orthology, which does not show that the pathway is active here.
Class: Metabolism > Metabolism of cofactors and vitamins

Thiamine salvage pathway, HMP/HET => TMP (module M00899, complete in this genome):
Step 1: 5-(2-Hydroxyethyl)-4-methylthiazole => 4-Methyl-5-(2-phosphooxyethyl)thiazole. ATP + 5-(2-Hydroxyethyl)-4-methylthiazole <=> ADP + 4-Methyl-5-(2-phosphooxyethyl)thiazole (R04448, EC 2.7.1.50). Catalysed by hydroxyethylthiazole kinase: CKF48_21380.
Step 2: New starting compound: 4-Amino-5-hydroxymethyl-2-methylpyrimidine => 4-Amino-2-methyl-5-(phosphooxymethyl)pyrimidine. ATP + 4-Amino-5-hydroxymethyl-2-methylpyrimidine <=> ADP + 4-Amino-2-methyl-5-(phosphooxymethyl)pyrimidine (R03471, EC 2.7.1.49). Catalysed by hydroxymethylpyrimidine/phosphomethylpyrimidine kinase: thiD (CKF48_21375).
Step 3: 4-Amino-2-methyl-5-(phosphooxymethyl)pyrimidine => 4-Amino-5-hydroxymethyl-2-methylpyrimidine diphosphate. ATP + 4-Amino-2-methyl-5-(phosphooxymethyl)pyrimidine <=> ADP + 4-Amino-5-hydroxymethyl-2-methylpyrimidine diphosphate (R04509, EC 2.7.4.7). Catalysed by hydroxymethylpyrimidine/phosphomethylpyrimidine kinase: thiD.
Step 4: 4-Amino-5-hydroxymethyl-2-methylpyrimidine diphosphate + 4-Methyl-5-(2-phosphooxyethyl)thiazole => Thiamin monophosphate. 4-Amino-5-hydroxymethyl-2-methylpyrimidine diphosphate + 4-Methyl-5-(2-phosphooxyethyl)thiazole <=> Diphosphate + Thiamin monophosphate (R03223, EC 2.5.1.3). Catalysed by thiamine-phosphate pyrophosphorylase: thiE (CKF48_21385).

Further reactions:
  Adenylyl-[sulfur-carrier protein] => Thiocarboxy-[sulfur-carrier protein]. [Enzyme]-S-sulfanylcysteine + Adenylyl-[sulfur-carrier protein] + Reduced acceptor <=> AMP + Thiocarboxy-[sulfur-carrier protein] + [Enzyme]-cysteine + Acceptor (R07461, EC 2.8.1.4). Catalysed by tRNA uracil 4-sulfurtransferase: CKF48_16255.
  4-Amino-5-hydroxymethyl-2-methylpyrimidine diphosphate + 2-(2-Carboxy-4-methylthiazol-5-yl)ethyl phosphate => Thiamin monophosphate. 4-Amino-5-hydroxymethyl-2-methylpyrimidine diphosphate + 2-(2-Carboxy-4-methylthiazol-5-yl)ethyl phosphate <=> Thiamin monophosphate + Diphosphate + CO2 (R10712, EC 2.5.1.3). Catalysed by thiamine-phosphate pyrophosphorylase: thiE.
  Thiamin monophosphate => Thiamine. Thiamin monophosphate + H2O <=> Thiamine + Orthophosphate (R02135, EC 3.1.3.1, 3.1.3.100). Catalysed by alkaline phosphatase: CKF48_05450, CKF48_18090; ribosome biogenesis GTPase / thiamine phosphate phosphatase: rsgA (CKF48_00825), rsgA (CKF48_15580).
  Thiamine => Thiamin diphosphate. ATP + Thiamine <=> AMP + Thiamin diphosphate (R00619, EC 2.7.6.2). Catalysed by thiamine pyrophosphokinase: CKF48_00815.
  Thiamin diphosphate => Thiamin monophosphate. Thiamin diphosphate + H2O <=> Thiamin monophosphate + Orthophosphate (R00615, EC 3.6.1.-). Catalysed by ribosome biogenesis GTPase / thiamine phosphate phosphatase: rsgA.
  Thiamin diphosphate => Thiamin triphosphate. Thiamin diphosphate + ADP <=> Thiamin triphosphate + AMP (R11319, EC 2.7.4.3). Catalysed by adenylate kinase: CKF48_10020.
  Thiamine => 4-Amino-5-hydroxymethyl-2-methylpyrimidine + 5-(2-Hydroxyethyl)-4-methylthiazole. Thiamine + H2O <=> 4-Amino-5-hydroxymethyl-2-methylpyrimidine + 5-(2-Hydroxyethyl)-4-methylthiazole + H+ (R02133, EC 3.5.99.2). Catalysed by thiaminase (transcriptional activator TenA): tenA (CKF48_20480).
  4-Amino-5-aminomethyl-2-methylpyrimidine => 4-Amino-5-hydroxymethyl-2-methylpyrimidine. 4-Amino-5-aminomethyl-2-methylpyrimidine + H2O <=> 4-Amino-5-hydroxymethyl-2-methylpyrimidine + Ammonia (R09993, EC 3.5.99.2). Catalysed by thiaminase (transcriptional activator TenA): tenA.
  D-Glyceraldehyde 3-phosphate + Pyruvate => 1-Deoxy-D-xylulose 5-phosphate. Pyruvate + D-Glyceraldehyde 3-phosphate <=> 1-Deoxy-D-xylulose 5-phosphate + CO2 (R05636, EC 2.2.1.7). Catalysed by 1-deoxy-D-xylulose-5-phosphate synthase: CKF48_18170.
  [Enzyme]-cysteine + L-Cysteine => [Enzyme]-S-sulfanylcysteine. [Enzyme]-cysteine + L-Cysteine <=> [Enzyme]-S-sulfanylcysteine + L-Alanine (R07460, EC 2.8.1.7). Catalysed by cysteine desulfurase: CKF48_16250, CKF48_17060, CKF48_17315.

Modules complete in this genome:
  Thiamine salvage pathway, HMP/HET => TMP (M00899)
